L-lysine biosynthesis via DAP pathway in Wenyingzhuangia marina

Class: Amino-acid biosynthesis. Proteins placed by automatic annotation (unreviewed entries).

Sub-pathway: (S)-tetrahydrodipicolinate from L-aspartate
Step 1 of 4: aspartate kinase (EC 2.7.2.4). Genes: SAMN05444281_1222 (A0A1M5UG49)
  L-aspartate + ATP = 4-phospho-L-aspartate + ADP [RHEA:23776]
Step 1 of 4: aspartate kinase (EC 2.7.2.4); homoserine dehydrogenase (EC 1.1.1.3). Genes: SAMN05444281_2370 (A0A1M5WEX8)
  L-aspartate + ATP = 4-phospho-L-aspartate + ADP [RHEA:23776]
  L-homoserine + NAD(+) = L-aspartate 4-semialdehyde + NADH + H(+) [RHEA:15757]
  L-homoserine + NADP(+) = L-aspartate 4-semialdehyde + NADPH + H(+) [RHEA:15761]
Step 1 of 4: aspartate kinase (EC 2.7.2.4); homoserine dehydrogenase (EC 1.1.1.3). Genes: SAMN05444281_1659 (A0A1M5VB31)
  L-aspartate + ATP = 4-phospho-L-aspartate + ADP [RHEA:23776]
  L-homoserine + NADP(+) = L-aspartate 4-semialdehyde + NADPH + H(+) [RHEA:15761]
  L-homoserine + NAD(+) = L-aspartate 4-semialdehyde + NADH + H(+) [RHEA:15757]
Step 2 of 4: aspartate-semialdehyde dehydrogenase (EC 1.2.1.11). Genes: asd (SAMN05444281_0457, A0A1M5SR23)
  L-aspartate 4-semialdehyde + phosphate + NADP(+) = 4-phospho-L-aspartate + NADPH + H(+) [RHEA:24284]
Step 3 of 4: 4-hydroxy-tetrahydrodipicolinate synthase (EC 4.3.3.7). Genes: dapA (SAMN05444281_1632, A0A1M5V9W1)
  L-aspartate 4-semialdehyde + pyruvate = (2S,4S)-4-hydroxy-2,3,4,5-tetrahydrodipicolinate + H2O + H(+) [RHEA:34171]
Step 4 of 4: 4-hydroxy-tetrahydrodipicolinate reductase (EC 1.17.1.8). Genes: dapB (SAMN05444281_1966, A0A1M5VVM4)
  (S)-2,3,4,5-tetrahydrodipicolinate + NAD(+) + H2O = (2S,4S)-4-hydroxy-2,3,4,5-tetrahydrodipicolinate + NADH + H(+) [RHEA:35323]
  (S)-2,3,4,5-tetrahydrodipicolinate + NADP(+) + H2O = (2S,4S)-4-hydroxy-2,3,4,5-tetrahydrodipicolinate + NADPH + H(+) [RHEA:35331]

Sub-pathway: DL-2,6-diaminopimelate from LL-2,6-diaminopimelate
Step 1 of 1: diaminopimelate epimerase (EC 5.1.1.7). Genes: dapF (SAMN05444281_1629, A0A1M5VA42)
  (2S,6S)-2,6-diaminopimelate = meso-2,6-diaminopimelate [RHEA:15393]

Sub-pathway: L-lysine from DL-2,6-diaminopimelate
Step 1 of 1: diaminopimelate decarboxylase (EC 4.1.1.20). Genes: lysA (SAMN05444281_1739, A0A1M5VED1)
  meso-2,6-diaminopimelate + H(+) = L-lysine + CO2 [RHEA:15101]
